Organism: Saccharum spontaneum

Inferred computationally, by protein orthology, from the curated rice pathway; names of forms and residue numbers follow that pathway's proteins.

Steps:

(1) coumarinic acid-beta-D-glucoside+H2O->coumarinate+beta-D-glucose
Equation: coumarinic acid-beta-D-glucoside + H2O => coumarinate + beta-D-glucose
Location: cytosol
Catalyst: Homologues of Os3bglu7 - beta-glucosidase (LOC_OS03G49600.1), beta-glucosidase activity (EC 3.2.1.21)
Where:
  coumarinic acid-beta-D-glucoside = 2-(beta-D-glucosyloxy)-cis-cinnamic acid
  coumarinate = 2-(beta-D-glucosyloxy)-cis-cinnamate
  beta-D-glucose = D-glucopyranose
  Homologues of Os3bglu7 - beta-glucosidase (LOC_OS03G49600.1) = any of Sspon.01G0025930-2B, Sspon.01G0025930-1A, Sspon.01G0025920-4D

Participating genes (3): Sspon.01G0025920-4D, Sspon.01G0025930-1A, Sspon.01G0025930-2B

Pathway: Coumarin biosynthesis (via 2-coumarate)
Plant Reactome R-SSP-1119284; GO: coumarin biosynthetic process (GO:0009805)

Parent pathway: Secondary metabolism